# Protein modification > phosphorylation > CMGC protein kinase superfamily > CDK protein kinase families > protein kinase (CDKD/CDK7)

Organism: Saccharum spontaneum
Source: MapMan bin assignment (PLAZA 5.0)

Genes assigned to this bin (5):
- Sspon.07G0008640-3D
- Sspon.07G0008640-1A
- Sspon.07G0008640-2B
- Sspon.07G0024110-2C
- Sspon.07G0024110-1B

Identifier: 18.4.3.1.4
Parent bin: Protein modification > phosphorylation > CMGC protein kinase superfamily > CDK protein kinase families
